# Cytoskeleton organisation > nuclear dynamics

Organism: Oropetium thomaeum
Source: MapMan bin assignment (PLAZA 5.0)

Cytoskeleton organisation > nuclear dynamics > nuclear envelope to cytoskeleton bridging (1):
Ot_Chr10_g26133

Cytoskeleton organisation > nuclear dynamics > nuclear movement (6):
Ot_Chr6_g22753, Ot_Chr9_g20297, Ot_Chr2_g05553, Ot_Chr3_g09658, Ot_Chr5_g03303, Ot_Chr3_g11656

Cytoskeleton organisation > nuclear dynamics > nuclear shape determination (7):
Ot_Chr1_gn31488, Ot_Chr2_g15704, Ot_Chr3_g12637, Ot_Chr3_g12959, Ot_Chr3_g27168, Ot_Chr5_g15454, Ot_Chr6_g01923

Identifier: 20.4
Parent bin: Cytoskeleton organisation
Child terms with annotated genes: Cytoskeleton organisation > nuclear dynamics > nuclear envelope to cytoskeleton bridging (1); Cytoskeleton organisation > nuclear dynamics > nuclear movement (6); Cytoskeleton organisation > nuclear dynamics > nuclear shape determination (7)
